L-arginine degradation via AST pathway in Marinobacter salinexigens

Class: Amino-acid degradation. Proteins placed by automatic annotation (unreviewed entries).

Sub-pathway: L-glutamate and succinate from L-arginine
Step 2 of 5: N-succinylarginine dihydrolase (EC 3.5.3.23). Genes: astB (FWJ25_01435, A0A5B0VN11)
  N(2)-succinyl-L-arginine + 2 H2O + 2 H(+) = N(2)-succinyl-L-ornithine + 2 NH4(+) + CO2 [RHEA:19533]
Step 4 of 5: succinylglutamate-semialdehyde dehydrogenase (EC 1.2.1.71). Genes: astD (FWJ25_01430, A0A5B0VMA5)
  N-succinyl-L-glutamate 5-semialdehyde + NAD(+) + H2O = N-succinyl-L-glutamate + NADH + 2 H(+) [RHEA:10812]
Step 5 of 5: succinylglutamate desuccinylase (EC 3.5.1.96). Genes: astE (FWJ25_01455, A0A5B0VMK9)
  N-succinyl-L-glutamate + H2O = L-glutamate + succinate [RHEA:15169]
